C2h4orf46
Organism: Rattus norvegicus (translated from human by orthology)
Evidence: text mining, prediction, high-throughput screens or automatic expansion of pathway diagrams; not curated as such by hand
Identifier: A6J5S3

Text-mined or predicted regulation:
E2f4 regulates transcription of C2h4orf46 [HTRIdb, PAZAR, DoRothEA confidence D; PMID 17531812]
Transcription factors without a cited paper, each regulates transcription of C2h4orf46: A0A8I5ZMQ8, Foxa1, Gata3 [PAZAR, DoRothEA confidence D]; Atf4 [ReMap, DoRothEA confidence D]; Cebpb, Gata1, Nrf1 [ENCODE-proximal]